Pathway: Carbon fixation in photosynthetic organisms - Halobaculum magnesiiphilum
KEGG pathway hmp00710
Organism: Halobaculum magnesiiphilum (Prokaryotes > Archaea > Methanobacteriota > Halobaculum)
Projected from a reference pathway through KEGG orthologs, so not all of it need apply to this organism.
Class: Metabolism > Energy metabolism

## CAM (Crassulacean acid metabolism), dark (module M00168, complete in this genome)
1) Phosphoenolpyruvate + CO2 => Oxaloacetate. Orthophosphate + Oxaloacetate <=> H2O + Phosphoenolpyruvate + CO2 (R00345, EC 4.1.1.31). Catalysed by phosphoenolpyruvate carboxylase: ppc (K6T50_06790).
2) Oxaloacetate => (S)-Malate. (S)-Malate + NAD+ <=> Oxaloacetate + NADH + H+ (R00342, EC 1.1.1.37). Catalysed by malate dehydrogenase: K6T50_09555.

## Further reactions
- 3-Phospho-D-glycerate => 3-Phospho-D-glyceroyl phosphate. ATP + 3-Phospho-D-glycerate <=> ADP + 3-Phospho-D-glyceroyl phosphate (R01512, EC 2.7.2.3). Catalysed by phosphoglycerate kinase: K6T50_13480.
- 3-Phospho-D-glyceroyl phosphate => D-Glyceraldehyde 3-phosphate. D-Glyceraldehyde 3-phosphate + Orthophosphate + NAD+ <=> 3-Phospho-D-glyceroyl phosphate + NADH + H+ (R01061, EC 1.2.1.12, 1.2.1.59). Catalysed by glyceraldehyde 3-phosphate dehydrogenase (phosphorylating): gap (K6T50_12780); glyceraldehyde-3-phosphate dehydrogenase (NAD(P)+) (phosphorylating): K6T50_13470.
- 3-Phospho-D-glyceroyl phosphate => D-Glyceraldehyde 3-phosphate. D-Glyceraldehyde 3-phosphate + Orthophosphate + NADP+ <=> 3-Phospho-D-glyceroyl phosphate + NADPH + H+ (R01063, EC 1.2.1.59). Catalysed by glyceraldehyde-3-phosphate dehydrogenase (NAD(P)+) (phosphorylating): K6T50_13470.
- D-Glyceraldehyde 3-phosphate <=> Glycerone phosphate (R01015, EC 5.3.1.1). Catalysed by triosephosphate isomerase (TIM): tpiA (K6T50_03130).
- D-Glyceraldehyde 3-phosphate + Glycerone phosphate => D-Fructose 1,6-bisphosphate. D-Fructose 1,6-bisphosphate <=> Glycerone phosphate + D-Glyceraldehyde 3-phosphate (R01068, EC 4.1.2.13). Catalysed by fructose-bisphosphate aldolase, class I: K6T50_02790.
- D-Fructose 1,6-bisphosphate => D-Fructose 6-phosphate. D-Fructose 1,6-bisphosphate + H2O <=> D-Fructose 6-phosphate + Orthophosphate (R00762, EC 3.1.3.11). Catalysed by fructose-1,6-bisphosphatase I: K6T50_02795.
- D-Erythrose 4-phosphate + Glycerone phosphate => Sedoheptulose 1,7-bisphosphate. Sedoheptulose 1,7-bisphosphate <=> Glycerone phosphate + D-Erythrose 4-phosphate (R01829, EC 4.1.2.13). Catalysed by fructose-bisphosphate aldolase, class I: K6T50_02790.
- D-Ribose 5-phosphate <=> D-Ribulose 5-phosphate (R01056, EC 5.3.1.6). Catalysed by ribose 5-phosphate isomerase A: rpiA (K6T50_10055).
- (S)-Malate <=> Pyruvate + CO2. (S)-Malate + NADP+ <=> Pyruvate + CO2 + NADPH + H+ (R00216, EC 1.1.1.40). Catalysed by malate dehydrogenase (oxaloacetate-decarboxylating)(NADP+): K6T50_15130, K6T50_17880.

## Modules complete in this genome
- CAM (Crassulacean acid metabolism), dark (M00168)
